# Cobalamin transport and metabolism - Paenibacillus macerans
KEGG pathway pmae04980
Organism: Paenibacillus macerans (Prokaryotes > Bacteria > Bacilli > Paenibacillus)
Genes are placed on KEGG's reference pathway by orthology. The organism may not use every step.
Only part of this genome's gene assignments is listed here.
Class: Organismal Systems > Digestive system

[Genes]
- metH (LMZ02_20255): 5-methyltetrahydrofolate--homocysteine methyltransferase [K00548; EC 2.1.1.13]
